Organism: Oryza nivara
Source: OnivaraCyc enzyme list, placed on PMN pathways by enzyme name (computationally predicted pathway/genome database)

Reactions in order:
1. a plant soluble heteroglycan + maltose <=> a plant soluble heteroglycan + D-glucopyranose (EC 2.4.1.25)
   no enzyme is linked to this step in the database
2. D-glucopyranose + ATP => D-glucopyranose 6-phosphate + ADP + H+ (EC 2.7.1.1, 2.7.1.2)
   enzyme: hexokinase, encoded by ONIVA01G33530, ONIVA01G34790, ONIVA05G24490, ONIVA05G14840, ONIVA01G29380, ONIVA05G06270, ONIVA01G49450, ONIVA08G09000, ONIVA07G10560, ONIVA07G05300, ONIVA01G06630
3. D-glucopyranose 6-phosphate <=> α-D-glucopyranose 1-phosphate (EC 5.4.2.2)
   enzyme: phosphoglucomutase, encoded by ONIVA10G04380, ONIVA03G33050, ONIVA03G29420, ONIVA07G10610
4. a plant soluble heteroglycan + phosphate => a plant soluble heteroglycan + α-D-glucopyranose 1-phosphate (EC 2.4.1.1)
   no enzyme is linked to this step in the database
   follows step 1
5. α-D-glucopyranose 1-phosphate + UTP + H+ <=> UDP-α-D-glucose + diphosphate (EC 2.7.7.64, 2.7.7.9)
   no enzyme is linked to this step in the database
   follows step 3
6. α-D-glucose 6-phosphate <=> β-D-fructofuranose 6-phosphate (EC 5.3.1.9)
   enzyme: glucose-6-phosphate isomerase, encoded by ONIVA06G11360, ONIVA09G13730, ONIVA08G20270, ONIVA03G37510
   follows step 2
7. UDP-α-D-glucose + β-D-fructofuranose 6-phosphate => sucrose 6F-phosphate + UDP + H+ (EC 2.4.1.14)
   enzyme: sucrose phosphate synthase, encoded by ONIVA01G31840, ONIVA02G07410, ONIVA11G07870, ONIVA08G10610, ONIVA01G47100, ONIVA07G15740, ONIVA06G26450
   follows step 5
8. sucrose 6F-phosphate + H2O => sucrose + phosphate (EC 3.1.3.24)
   enzyme: sucrose phosphate phosphatase, encoded by ONIVA05G02940, ONIVA02G03410, ONIVA01G18060

Genes (29): ONIVA01G33530, ONIVA01G34790, ONIVA05G24490, ONIVA05G14840, ONIVA01G29380, ONIVA05G06270, ONIVA01G49450, ONIVA08G09000, ONIVA07G10560, ONIVA07G05300, ONIVA01G06630, ONIVA10G04380, ONIVA03G33050, ONIVA03G29420, ONIVA07G10610, ONIVA06G11360, ONIVA09G13730, ONIVA08G20270, ONIVA03G37510, ONIVA01G31840, ONIVA02G07410, ONIVA11G07870, ONIVA08G10610, ONIVA01G47100, ONIVA07G15740, ONIVA06G26450, ONIVA05G02940, ONIVA02G03410, ONIVA01G18060

Pathway name: sucrose biosynthesis II

Identifier: PWY-7238
Synonyms: sucrose biosynthesis II (from starch degradation intermediates); sucrose biosynthesis II (plant cytosol)
Pathway class: Sucrose Biosynthesis
Linked pathways: maltose -> TRANS-RXN-239 -> starch degradation II; D-glucopyranose -> starch degradation II -> glucose [in] => glucose [out]
Expected taxonomic range: Viridiplantae
Evidence in the reference record: experimental
References: PMID 16661543, 17080591, 20696445, 14996213, 23393426, 16640603, 16980562

Summary (from the reference record of this pathway):
General Background Sucrose is an important disaccharide in plants and plays a major role in moving carbon through the plant via the phloem from "source" tissues such as photosynthesizing leaves to "sink" tissues such as roots [PMID 23393426]. In the light, triose phosphate, the product of photosynthetic carbon fixation, is transported from the chloroplast into the cytoplasm where it is transformed to hexose phosphate by enzymes of the gluconeogenesis pathway. These hexoses are then used in sucrose biosynthesis. However, as shown in this pathway, sucrose is also produced from the degradation of starch reserves using maltose and β-D-glucopyranose exported from the chloroplast [PMID 23393426]. About This Pathway During starch breakdown in the chloroplast, maltose and β-D-glucopyranose are liberated through a cascade of different enzymatic reactions. maltose can then be transported to the cytosol via MEX1 while β-D-glucopyranose can be transported by pGlcT. In the cytosol, the maltose is used by DPE2 to attach glucosyl units to the poorly defined class of compounds referred to as Soluble HeteroGlycans (SHG). This liberates one glucose directly, but PHS2 can also liberate the deposited glucose from SHG in the form of α-D-glucopyranose 1-phosphate [PMID 16980562, 23393426, 16640603]. This can then be used in a series of reactions shared with the other sucrose biosynthesis pathway. Namely, α-D-glucopyranose 1-phosphate can be converted to UDP-α-D-glucose and then sucrose via a sucrose 6F-phosphate intermediate. Meanwhile, the β-D-glucopyranose derived from starch degradation can be converted to β-D-glucose 6-phosphate vias the activity of cytosolic hexokinase. This product can also then be funneled toward the production of α-D-glucopyranose 1-phosphate via the activity of a phosphoglucomutase. There is another enzyme that can form sucrose - EC 2.4.1.13, sucrose synthase. However, the name of this latter enzyme is misleading, since it has been shown that under most physiological conditions it catalyzes a sucrose cleavage reaction, and is thus involved in sucrose degradation (see sucrose degradation II (sucrose synthase)).
